Cellular respiration > glycolysis > cytosolic glycolysis > fructose-bisphosphate aldolase (FBA)
Oryza sativa ssp. japonica, MapMan bin assignment (PLAZA 5.0)

Identifier: 2.1.1.2
Parent bin: Cellular respiration > glycolysis > cytosolic glycolysis

Genes assigned to this bin (5):
- FBA1 (fructose-bisphosphate aldolase 1, cytoplasmic-like)
- LOC107277365 (fructose-bisphosphate aldolase 2, cytoplasmic-like)
- LOC4325027 (fructose-bisphosphate aldolase 3, cytoplasmic-like)
- LOC4341496 (fructose-bisphosphate aldolase 5, cytosolic)
- LOC4344545 (fructose-bisphosphate aldolase 6, cytosolic)
